Organism: Arabidopsis thaliana
Source: MapMan bin assignment (PLAZA 5.0)

Genes assigned to this bin (1):
- NIR1 (nitrite reductase 1)

MapMan bin: Nutrient uptake > nitrogen assimilation > nitrate assimilation > nitrite reductase
Identifier: 25.1.3.2
Parent bin: Nutrient uptake > nitrogen assimilation > nitrate assimilation
